Sulfur relay system - Maribacter sp. HTCC2170
KEGG pathway fbc04122
Organism: Maribacter sp. HTCC2170 (Prokaryotes > Bacteria > Bacteroidota > Maribacter)
Projected from a reference pathway through KEGG orthologs, so not all of it need apply to this organism.
Class: Genetic Information Processing > Folding, sorting and degradation

Ubiquitin and ubiquitin-like proteins (Ubls) are signalling messengers that control many cellular functions, such as cell proliferation, apoptosis, and DNA repair. It is suggested that Ub-protein modification evolved from prokaryotic sulfurtransfer systems. Molybdenum cofactor (Moco) and thiamin are sulfur-containing cofactors whose biosynthesis includes a key sulfur transfer step that uses unique sulfur carrier proteins, MoaD and ThiS. Ubiquitin, MoaD, and ThiS are all structurally related proteins whose C-termini are activated through adenylation by homologous E1-like enzymes. s2T biosynthesis may share similar chemistry with Moco and thiamin synthesis. In Saccharomyces cerevisiae, Urm1 and Uba4 function as part of a ubl protein conjugation system, though they have sequence homology to bacterial sulfur-transfer enzymes and the ability to function in sulfur transfer.

## Interactions and regulation (reference wiring, genes placed by orthology)
- Key: -> activation, -| inhibition, => induced expression, =| repressed expression, --- binding, -+- dissociation, ..> indirect effect, -/- lost interaction, ... state change.
- FB2170_09161 [iscS] -> FB2170_06755 [TST]
- FB2170_09161 [iscS] -> FB2170_09376 [moeZR]

## Genes
- FB2170_09161: putative cysteine desulfurase [K04487; EC 2.8.1.7]
- FB2170_06755: thiosulfate sulfurtransferase SseA, putative [K01011; EC 2.8.1.1, 2.8.1.2]
- FB2170_15813: tRNA (5-methylaminomethyl-2-thiouridylate)-methyltransferase [K00566; EC 2.8.1.13]
- FB2170_09356: Molybdopterin (MPT) converting factor, subunit 2 [K03635; EC 2.8.1.12]
- FB2170_09361: molybdenum cofactor biosynthesis protein (MoaA) [K03639; EC 4.1.99.22]
- FB2170_09376: rhodanese-like protein [K21147; EC 2.7.7.80, 2.7.7.-, 2.8.1.11, 2.8.1.-]
- FB2170_09366: putative molybdopterin cofactor biosynthesis protein C [K03637; EC 4.6.1.17]
